DTDP-L-rhamnose biosynthesis in Nocardioides iriomotensis

Class: Carbohydrate biosynthesis. Proteins placed by automatic annotation (unreviewed entries).

Other members. Genes: rfbD (ETU37_07450, A0A4Q5J5G5)
